Organism: Chryseobacterium luteum. Proteins placed by automatic annotation (unreviewed entries).

Sub-pathway: (R)-pantoate from 3-methyl-2-oxobutanoate
Step 1 of 2: 3-methyl-2-oxobutanoate hydroxymethyltransferase (EC 2.1.2.11). Genes: panB (IX38_03110, A0A085ZYI0)
  (6R)-5,10-methylene-5,6,7,8-tetrahydrofolate + 3-methyl-2-oxobutanoate + H2O = 2-dehydropantoate + (6S)-5,6,7,8-tetrahydrofolate [RHEA:11824]
Step 2 of 2: 2-dehydropantoate 2-reductase (EC 1.1.1.169). Genes: IX38_20235 (A0A085YZI9)
  (R)-pantoate + NADP(+) = 2-dehydropantoate + NADPH + H(+) [RHEA:16233]

Sub-pathway: beta-alanine from L-aspartate
Step 1 of 1: aspartate 1-decarboxylase (EC 4.1.1.11). Genes: panD (IX38_16415, A0A085ZB43)
  L-aspartate + H(+) = beta-alanine + CO2 [RHEA:19497]

Sub-pathway: (R)-pantothenate from (R)-pantoate and beta-alanine
Step 1 of 1: pantoate--beta-alanine ligase (AMP-forming) (EC 6.3.2.1). Genes: panC (IX38_07505, A0A085ZU85)
  (R)-pantoate + beta-alanine + ATP = (R)-pantothenate + AMP + diphosphate + H(+) [RHEA:10912]

Pathway: (R)-pantothenate biosynthesis (cofactor biosynthesis) in Chryseobacterium luteum.
